Organism: Secale cereale
Source: MapMan bin assignment (PLAZA 5.0)

TORC complex (6):
GWHGASIY003077, GWHGASIY010794, GWHGASIY018148, GWHGASIY018185, GWHGASIY025510, GWHGASIY026624

Kinase substrates (6):
GWHGASIY039499, GWHGASIY006487, GWHGASIY019977, GWHGASIY009347, GWHGASIY026339, GWHGASIY038211

Protein kinase (3):
GWHGASIY010613, GWHGASIY031040, GWHGASIY032894

MapMan bin: Multi-process regulation > TOR (Target Of Rapamycin) signalling
Identifier: 27.10
Parent bin: Multi-process regulation
Child terms with annotated genes: Multi-process regulation > TOR (Target Of Rapamycin) signalling > TORC complex (6); Multi-process regulation > TOR (Target Of Rapamycin) signalling > TOR kinase substrates (6); Multi-process regulation > TOR (Target Of Rapamycin) signalling > protein kinase (YAK1) (3)
